Starch biosynthesis in Haematococcus lacustris

Class: Glycan biosynthesis. Proteins placed by automatic annotation (unreviewed entries).

Member: starch synthase (EC 2.4.1.21). Genes: HaLaN_09586 (A0A699YTW2), HaLaN_06402 (A0A699YVE4), HaLaN_19075 (A0A699ZG56), HaLaN_31677 (A0A6A0AKB3)
  [(1->4)-alpha-D-glucosyl](n) + ADP-alpha-D-glucose = [(1->4)-alpha-D-glucosyl](n+1) + ADP + H(+) [RHEA:18189]
Other members. Genes: HaLaN_03233 (A0A699YE28), HaLaN_03234 (A0A699YNB8), HaLaN_03571 (A0A699YNV0), HaLaN_14639 (A0A699Z8L7), HaLaN_12479 (A0A699ZA62), HaLaN_20748 (A0A699ZMB2), HaLaN_14647 (A0A699ZPV3), HaLaN_25096 (A0A6A0A392), HaLaN_27598 (A0A6A0AA80), HaLaN_29591 (A0A6A0ADC2)
